Organism: Amborella trichopoda
Source: MapMan bin assignment (PLAZA 5.0)

Genes assigned to this bin (1):
- ATR0736G074

MapMan bin: Protein biosynthesis > organelle machinery > plastidial ribosome > large ribosomal subunit proteome > component psRPL28
Identifier: 17.7.2.1.24
Parent bin: Protein biosynthesis > organelle machinery > plastidial ribosome > large ribosomal subunit proteome
